A KEGG organism pathway
Organism: Xanthomonas indica (Prokaryotes > Bacteria > other Gammaproteobacteria > Xanthomonas)
Genes are placed on KEGG's reference pathway by orthology. The organism may not use every step.
Only part of this genome's gene assignments is listed here.

Reactions:
L-Asparagine => L-Aspartate. L-Asparagine + H2O <=> L-Aspartate + Ammonia (R00485, EC 3.5.1.1). Catalysed by L-asparaginase / beta-aspartyl-peptidase: Q7W82_01840.
3-Cyano-L-alanine => gamma-Glutamyl-beta-cyanoalanine. 3-Cyano-L-alanine + L-Glutamate <=> gamma-Glutamyl-beta-cyanoalanine + H2O (R03970, EC 2.3.2.2). Catalysed by gamma-glutamyltranspeptidase / glutathione hydrolase: ggt (Q7W82_10280), ggt (Q7W82_18910).
3-Aminopropiononitrile => gamma-Glutamyl-beta-aminopropiononitrile. 3-Aminopropiononitrile + L-Glutamate <=> gamma-Glutamyl-beta-aminopropiononitrile + H2O (R03971, EC 2.3.2.2). Catalysed by gamma-glutamyltranspeptidase / glutathione hydrolase: ggt.
Dhurrin => (S)-4-Hydroxymandelonitrile. Dhurrin + H2O <=> (S)-4-Hydroxymandelonitrile + beta-D-Glucose (R10035, EC 3.2.1.21). Catalysed by beta-glucosidase: Q7W82_00540, Q7W82_12210, Q7W82_15040.
Glycine <=> L-Serine. 5,10-Methylenetetrahydrofolate + Glycine + H2O <=> Tetrahydrofolate + L-Serine (R00945, EC 2.1.2.1). Catalysed by glycine hydroxymethyltransferase: glyA (Q7W82_06325).
Prunasin => Mandelonitrile. Prunasin + H2O <=> Mandelonitrile + D-Glucose (R02558, EC 3.2.1.21). Catalysed by beta-glucosidase: Q7W82_00540, Q7W82_12210, Q7W82_15040.
Amygdalin => Prunasin. Prunasin + D-Glucose <=> Amygdalin + H2O (R02985, EC 3.2.1.21). Catalysed by beta-glucosidase: Q7W82_00540, Q7W82_12210, Q7W82_15040.
Lotaustralin => (2R)-2-Hydroxy-2-methylbutanenitrile. Lotaustralin + H2O <=> (2R)-2-Hydroxy-2-methylbutanenitrile + beta-D-Glucose (R10039, EC 3.2.1.21). Catalysed by beta-glucosidase: Q7W82_00540, Q7W82_12210, Q7W82_15040.
Linamarin => Acetone cyanohydrin. Linamarin + H2O <=> Acetone cyanohydrin + beta-D-Glucose (R10040, EC 3.2.1.21). Catalysed by beta-glucosidase: Q7W82_00540, Q7W82_12210, Q7W82_15040.

The pathway described above: Cyanoamino acid metabolism - Xanthomonas indica
KEGG pathway xin00460
Class: Metabolism > Metabolism of other amino acids
